AMP biosynthesis via salvage pathway in Microthyrium microscopicum

Class: Purine metabolism. Proteins placed by automatic annotation (unreviewed entries).

Sub-pathway: AMP from adenine
Step 1 of 1: adenine phosphoribosyltransferase (EC 2.4.2.7). Genes: BT63DRAFT_255515 (A0A6A6UAN6)
  AMP + diphosphate = 5-phospho-alpha-D-ribose 1-diphosphate + adenine [RHEA:16609]

Sub-pathway: AMP from adenosine
Step 1 of 1: adenosine kinase (EC 2.7.1.20). Genes: BT63DRAFT_428540 (A0A6A6U2D2)
  adenosine + ATP = AMP + ADP + H(+) [RHEA:20824]
